Organism: Pterulicium gracile. Proteins placed by automatic annotation (unreviewed entries).

Sub-pathway: L-methionine from S-methyl-5-thio-alpha-D-ribose 1-phosphate
Step 1 of 6: S-methyl-5-thioribose-1-phosphate isomerase (EC 5.3.1.23). Genes: MRI1 (BDV98DRAFT_567156, A0A5C3QII8)
  5-(methylsulfanyl)-alpha-D-ribose 1-phosphate = 5-(methylsulfanyl)-D-ribulose 1-phosphate [RHEA:19989]
Step 2 of 6: methylthioribulose 1-phosphate dehydratase (EC 4.2.1.109). Genes: MDE1 (BDV98DRAFT_649592, A0A5C3QL66)
  5-(methylsulfanyl)-D-ribulose 1-phosphate = 5-methylsulfanyl-2,3-dioxopentyl phosphate + H2O [RHEA:15549]
Step 5 of 6: acireductone dioxygenase (Fe(2+)-requiring) (EC 1.13.11.54); acireductone dioxygenase (Ni(2+)-requiring) (EC 1.13.11.53). Genes: ADI1 (BDV98DRAFT_574659, A0A5C3Q690)
  1,2-dihydroxy-5-(methylsulfanyl)pent-1-en-3-one + O2 = 4-methylsulfanyl-2-oxobutanoate + formate + 2 H(+) [RHEA:24504]
  1,2-dihydroxy-5-(methylsulfanyl)pent-1-en-3-one + O2 = 3-(methylsulfanyl)propanoate + CO + formate + 2 H(+) [RHEA:14161]

Pathway: L-methionine biosynthesis via salvage pathway (amino-acid biosynthesis) in Pterulicium gracile.
